Organism: Sus scrofa
Source: Rat Genome Database Pathway Ontology annotations
Evidence codes: ISO sequence orthology

Genes annotated directly: ISO from SMPDB (20):
- COL1A1 (collagen type I alpha 1 chain)
- F10 (coagulation factor X)
- F11 (coagulation factor XI)
- F12 (coagulation factor XII)
- F13A1 (coagulation factor XIII A chain)
- F13B (coagulation factor XIII B chain)
- F2 (coagulation factor II, thrombin)
- F3 (coagulation factor III, tissue factor)
- F5 (coagulation factor V)
- F7 (coagulation factor VII)
- F8 (coagulation factor VIII)
- F9 (coagulation factor IX)
- FGA (fibrinogen alpha chain)
- FGB (fibrinogen beta chain)
- FGG (fibrinogen gamma chain)
- GGCX (gamma-glutamyl carboxylase)
- KLKB1 (kallikrein B1)
- PLAT (plasminogen activator, tissue type)
- PLG (plasminogen)
- VKORC1 (vitamin K epoxide reductase complex subunit 1)

Pathway: anistreplase pharmacodynamics pathway
The pathway of anistreplase-target interaction and of the biochemical or physiological responses to drug. An anithrombic drug, anistreplase cleaves a bond in plasminogen to form plasmin. Genetic variations can cause differences in the response of the organism to the drug.
Identifier: PW:0001664
Parent terms: is a anistreplase drug pathway
